Energy Metabolism in Hydrogenibacillus schlegelii MA 48
Subsystem of EMBL GEMs Hydrogenibacillus schlegelii MA 48, a genome-scale metabolic model of Hydrogenibacillus schlegelii MA 48. It holds 3 reactions and 3 genes.
The model file names no subsystems; reactions are grouped by the subsystem or pathway that their identifiers have in BiGG, VMH, KEGG or MetaCyc, so a group may be only a fragment of its pathway.

1. Quinon:iron(III) oxidoreductase (FERIRDe)
   2 Fe3+ [extracellular space] + Ubiquinol [cytosol] → 2 Fe2+ [extracellular space] + 2 H+ [extracellular space] + Ubiquinone [cytosol]

2. Flavodoxin : nadp reductase (FLNDPR2r)
   2 Flavodoxin reduced + H+ + Nicotinamide adenine dinucleotide - reduced + 2 Nicotinamide adenine dinucleotide phosphate ⇌ 2 Flavodoxin semi oxidized + Nicotinamide adenine dinucleotide + 2 Nicotinamide adenine dinucleotide phosphate - reduced  (cytosol)

3. Hydrogenase (menaquinone8: 2 protons) (HYD2)
   2 H+ [cytosol] + H2 [cytosol] + Menaquinone 8 [cytosol] → Menaquinol 8 [cytosol] + 2 H+ [extracellular space]
   Genes: WP_066197641.1 and WP_066197644.1 and WP_082718511.1